MapMan bin: Multi-process regulation > G-protein-dependent signalling > heterotrimeric G-protein complex > canonical component alpha (GPA)
Species: Trochodendron aralioides
Database: MapMan bin assignment (PLAZA 5.0)
Identifier: 27.9.2.1
Parent bin: Multi-process regulation > G-protein-dependent signalling > heterotrimeric G-protein complex

Genes assigned to this bin (2):
- TAR624G1288
- TAR636G0903
